Pathway: Fatty acid biosynthesis - Leptospira biflexa serovar Patoc Patoc 1 (Paris)
KEGG pathway lbi00061
Organism: Leptospira biflexa serovar Patoc Patoc 1 (Paris) (Prokaryotes > Bacteria > Spirochaetota > Leptospira)
Projected from a reference pathway through KEGG orthologs, so not all of it need apply to this organism.
Class: Metabolism > Lipid metabolism

Reactions
Acetoacetyl-[acp] <=> (3R)-3-Hydroxybutanoyl-[acyl-carrier protein]. (3R)-3-Hydroxybutanoyl-[acyl-carrier protein] + NADP+ <=> Acetoacetyl-[acp] + NADPH + H+ (R04533, EC 1.1.1.100). Catalysed by 3-oxoacyl-[acyl-carrier protein] reductase: fabG3b (LEPBI_I0050), fabG3a (LEPBI_I1980), fabG (LEPBI_I2590), fabG4 (LEPBI_I0016).
But-2-enoyl-[acyl-carrier protein] <=> Butyryl-[acp]. Butyryl-[acp] + NAD+ <=> But-2-enoyl-[acyl-carrier protein] + NADH + H+ (R04429, EC 1.3.1.9). Catalysed by enoyl-[acyl-carrier protein] reductase I: LEPBI_I1195.
But-2-enoyl-[acyl-carrier protein] <=> Butyryl-[acp]. Butyryl-[acp] + NADP+ <=> But-2-enoyl-[acyl-carrier protein] + NADPH + H+ (R04430, EC 1.3.1.10). Catalysed by enoyl-[acyl-carrier protein] reductase I: LEPBI_I1195.
3-Oxohexanoyl-[acp] <=> (3R)-3-Hydroxyhexanoyl-[acyl-carrier protein]. (3R)-3-Hydroxyhexanoyl-[acyl-carrier protein] + NADP+ <=> 3-Oxohexanoyl-[acp] + NADPH + H+ (R04953, EC 1.1.1.100). Catalysed by 3-oxoacyl-[acyl-carrier protein] reductase: fabG3b, fabG3a, fabG, fabG4.
trans-Hex-2-enoyl-[acp] <=> Hexanoyl-[acp]. Hexanoyl-[acp] + NAD+ <=> trans-Hex-2-enoyl-[acp] + NADH + H+ (R04955, EC 1.3.1.9). Catalysed by enoyl-[acyl-carrier protein] reductase I: LEPBI_I1195.
trans-Hex-2-enoyl-[acp] <=> Hexanoyl-[acp]. Hexanoyl-[acp] + NADP+ <=> trans-Hex-2-enoyl-[acp] + NADPH + H+ (R04956, EC 1.3.1.10). Catalysed by enoyl-[acyl-carrier protein] reductase I: LEPBI_I1195.
3-Oxooctanoyl-[acp] <=> (3R)-3-Hydroxyoctanoyl-[acyl-carrier protein]. (3R)-3-Hydroxyoctanoyl-[acyl-carrier protein] + NADP+ <=> 3-Oxooctanoyl-[acp] + NADPH + H+ (R04536, EC 1.1.1.100). Catalysed by 3-oxoacyl-[acyl-carrier protein] reductase: fabG3b, fabG3a, fabG, fabG4.
trans-Oct-2-enoyl-[acp] <=> Octanoyl-[acp]. Octanoyl-[acp] + NAD+ <=> trans-Oct-2-enoyl-[acp] + NADH + H+ (R04958, EC 1.3.1.9). Catalysed by enoyl-[acyl-carrier protein] reductase I: LEPBI_I1195.
trans-Oct-2-enoyl-[acp] <=> Octanoyl-[acp]. Octanoyl-[acp] + NADP+ <=> trans-Oct-2-enoyl-[acp] + NADPH + H+ (R04959, EC 1.3.1.10). Catalysed by enoyl-[acyl-carrier protein] reductase I: LEPBI_I1195.
3-Oxodecanoyl-[acp] <=> (3R)-3-Hydroxydecanoyl-[acyl-carrier protein]. (3R)-3-Hydroxydecanoyl-[acyl-carrier protein] + NADP+ <=> 3-Oxodecanoyl-[acp] + NADPH (R04534, EC 1.1.1.100). Catalysed by 3-oxoacyl-[acyl-carrier protein] reductase: fabG3b, fabG3a, fabG, fabG4.
trans-Dec-2-enoyl-[acp] <=> Decanoyl-[acp]. Decanoyl-[acp] + NAD+ <=> trans-Dec-2-enoyl-[acp] + NADH + H+ (R04961, EC 1.3.1.9). Catalysed by enoyl-[acyl-carrier protein] reductase I: LEPBI_I1195.
trans-Dec-2-enoyl-[acp] <=> Decanoyl-[acp]. Decanoyl-[acp] + NADP+ <=> trans-Dec-2-enoyl-[acp] + NADPH + H+ (R04962, EC 1.3.1.10). Catalysed by enoyl-[acyl-carrier protein] reductase I: LEPBI_I1195.
3-Oxododecanoyl-[acp] <=> (3R)-3-Hydroxydodecanoyl-[acyl-carrier protein]. (3R)-3-Hydroxydodecanoyl-[acyl-carrier protein] + NADP+ <=> 3-Oxododecanoyl-[acp] + NADPH + H+ (R04964, EC 1.1.1.100). Catalysed by 3-oxoacyl-[acyl-carrier protein] reductase: fabG3b, fabG3a, fabG, fabG4.
trans-Dodec-2-enoyl-[acp] <=> Dodecanoyl-[acyl-carrier protein]. Dodecanoyl-[acyl-carrier protein] + NAD+ <=> trans-Dodec-2-enoyl-[acp] + NADH + H+ (R04724, EC 1.3.1.9). Catalysed by enoyl-[acyl-carrier protein] reductase I: LEPBI_I1195.
trans-Dodec-2-enoyl-[acp] <=> Dodecanoyl-[acyl-carrier protein]. Dodecanoyl-[acyl-carrier protein] + NADP+ <=> trans-Dodec-2-enoyl-[acp] + NADPH + H+ (R04725, EC 1.3.1.10). Catalysed by enoyl-[acyl-carrier protein] reductase I: LEPBI_I1195.
3-Oxotetradecanoyl-[acp] <=> (3R)-3-Hydroxytetradecanoyl-[acyl-carrier protein]. (3R)-3-Hydroxytetradecanoyl-[acyl-carrier protein] + NADP+ <=> 3-Oxotetradecanoyl-[acp] + NADPH + H+ (R04566, EC 1.1.1.100). Catalysed by 3-oxoacyl-[acyl-carrier protein] reductase: fabG3b, fabG3a, fabG, fabG4.
trans-Tetradec-2-enoyl-[acp] <=> Tetradecanoyl-[acp]. Tetradecanoyl-[acp] + NAD+ <=> trans-Tetradec-2-enoyl-[acp] + NADH + H+ (R04966, EC 1.3.1.9). Catalysed by enoyl-[acyl-carrier protein] reductase I: LEPBI_I1195.
trans-Tetradec-2-enoyl-[acp] <=> Tetradecanoyl-[acp]. Tetradecanoyl-[acp] + NADP+ <=> trans-Tetradec-2-enoyl-[acp] + NADPH + H+ (R04967, EC 1.3.1.10). Catalysed by enoyl-[acyl-carrier protein] reductase I: LEPBI_I1195.
3-Oxohexadecanoyl-[acp] <=> (3R)-3-Hydroxypalmitoyl-[acyl-carrier protein]. (3R)-3-Hydroxypalmitoyl-[acyl-carrier protein] + NADP+ <=> 3-Oxohexadecanoyl-[acp] + NADPH + H+ (R04543, EC 1.1.1.100). Catalysed by 3-oxoacyl-[acyl-carrier protein] reductase: fabG3b, fabG3a, fabG, fabG4.
trans-Hexadec-2-enoyl-[acp] <=> Hexadecanoyl-[acp]. Hexadecanoyl-[acp] + NAD+ <=> trans-Hexadec-2-enoyl-[acp] + NADH + H+ (R04969, EC 1.3.1.9). Catalysed by enoyl-[acyl-carrier protein] reductase I: LEPBI_I1195.
trans-Hexadec-2-enoyl-[acp] <=> Hexadecanoyl-[acp]. Hexadecanoyl-[acp] + NADP+ <=> trans-Hexadec-2-enoyl-[acp] + NADPH + H+ (R04970, EC 1.3.1.10). Catalysed by enoyl-[acyl-carrier protein] reductase I: LEPBI_I1195.
Hexadecanoic acid => Palmitoyl-CoA. ATP + Hexadecanoic acid + CoA <=> AMP + Palmitoyl-CoA + Diphosphate (R01280, EC 6.2.1.3). Catalysed by long-chain-fatty-acid---CoA ligase: LEPBI_I1640, LEPBI_I0107, fadD3 (LEPBI_I0337), LEPBI_I1879, fadD2 (LEPBI_I1111), fadD1 (LEPBI_I2934).
3-Oxoacyl-[acyl-carrier protein] <=> (3R)-3-Hydroxyacyl-[acyl-carrier protein]. (3R)-3-Hydroxyacyl-[acyl-carrier protein] + NADP+ <=> 3-Oxoacyl-[acyl-carrier protein] + NADPH + H+ (R02767, EC 1.1.1.100). Catalysed by 3-oxoacyl-[acyl-carrier protein] reductase: fabG3b, fabG3a, fabG, fabG4.
trans-2,3-Dehydroacyl-[acyl-carrier protein] <=> Acyl-[acyl-carrier protein]. Acyl-[acyl-carrier protein] + NAD+ <=> trans-2,3-Dehydroacyl-[acyl-carrier protein] + NADH + H+ (R01403, EC 1.3.1.9). Catalysed by enoyl-[acyl-carrier protein] reductase I: LEPBI_I1195.
trans-2,3-Dehydroacyl-[acyl-carrier protein] <=> Acyl-[acyl-carrier protein]. Acyl-[acyl-carrier protein] + NADP+ <=> trans-2,3-Dehydroacyl-[acyl-carrier protein] + NADPH + H+ (R01404, EC 1.3.1.10). Catalysed by enoyl-[acyl-carrier protein] reductase I: LEPBI_I1195.
3-Oxostearoyl-[acp] <=> (3R)-3-Hydroxyoctadecanoyl-[acyl-carrier protein]. 3-Oxostearoyl-[acp] + NADPH + H+ <=> (3R)-3-Hydroxyoctadecanoyl-[acyl-carrier protein] + NADP+ (R07763, EC 1.1.1.100). Catalysed by 3-oxoacyl-[acyl-carrier protein] reductase: fabG3b, fabG3a, fabG, fabG4.
(2E)-Octadecenoyl-[acp] <=> Octadecanoyl-[acyl-carrier protein]. (2E)-Octadecenoyl-[acp] + NADH + H+ <=> Octadecanoyl-[acyl-carrier protein] + NAD+ (R07765, EC 1.3.1.9). Catalysed by enoyl-[acyl-carrier protein] reductase I: LEPBI_I1195.
Long-chain fatty acid => Long-chain acyl-CoA. ATP + Long-chain fatty acid + CoA <=> AMP + Diphosphate + Long-chain acyl-CoA (R00390, EC 6.2.1.3). Catalysed by long-chain-fatty-acid---CoA ligase: LEPBI_I1640, LEPBI_I0107, fadD3, LEPBI_I1879, fadD2, fadD1.

Other genes on the map
acpP (LEPBI_I2585): Acyl carrier protein (ACP) [K02078]

Modules complete in this genome
beta-Oxidation, acyl-CoA synthesis (M00086)
